A KEGG organism pathway
Organism: Kurthia sp. 11kri321 (Prokaryotes > Bacteria > Bacilli > Kurthia)
Projected from a reference pathway through KEGG orthologs, so not all of it need apply to this organism.

Genes
* ASO14_444: aspartate racemase family protein [K01779; EC 5.1.1.13]

Name of this pathway: Nonribosomal peptide structures - Kurthia sp. 11kri321
KEGG pathway kur01054
Class: Metabolism > Metabolism of terpenoids and polyketides
